Pathway: Integrin signaling - Monodelphis domestica (gray short-tailed opossum)
KEGG pathway mdo04518
Organism: Monodelphis domestica (gray short-tailed opossum) (Eukaryotes > Animals > Mammals > Didelphimorphia)
Derived from the reference map by orthology, which does not show that the pathway is active here.

[Interactions and regulation (reference wiring, genes placed by orthology)]
- LAMC3 group (LAMC3, LAMB4, LAMA1, LAMA2, LAMA3, LAMA5, LAMA4, LAMB1, LAMB2, LAMB3, LAMC1, LAMC2, 100619627 [LAMB2]) activates the complex of ITGB1 + ITGA3.
- VCAM1 activates the complex of ITGA9 + ITGB1.
- FN1 activates ITGB1.
- FN1 activates the complex of ITGAV + ITGB1.
- COL1A1 group (COL1A1, COL1A2, COL2A1, COL4A3, COL4A4, COL4A2, COL4A1, COL4A5, COL6A3, COL6A2, COL6A6, COL6A5, COL6A1, COL9A1, COL9A3, COL9A2, 100030437 [COL6A]) activates the complex of ITGB1 + ITGA1.
- LAMC3 group activates the complex of ITGB1 + ITGA1.
- COL1A1 group activates the complex of ITGA2 + ITGB1.
- LAMC3 group activates the complex of ITGA2 + ITGB1.
- CHAD activates the complex of ITGA2 + ITGB1.
- RELN activates the complex of ITGB1 + ITGA3.
- COMP group (COMP, THBS3, THBS4, THBS2, THBS1) activates the complex of ITGB1 + ITGA3.
- LAMC3 group activates the complex of ITGB1 + ITGA6.
- SPP1 activates the complex of ITGA9 + ITGB1.
- TNC group (TNC, TNN, TNR, TNXB) activates the complex of ITGA9 + ITGB1.
- VCAM1 activates the complex of ITGB1 + ITGA4.
- ICAM4 activates the complex of ITGB1 + ITGA4.
- MADCAM1 activates the complex of ITGB1 + ITGA4.
- CDH1 activates ITGAE.
- ICAM2/ICAM3/ICAM4 activates the complex of ITGAL + ITGB2.
- C3/100028784 [C3] activates the complex of ITGAM/100016833 [ITGAM] + ITGB2.
- ICAM4 activates the complex of ITGAM/100016833 [ITGAM] + ITGB2.
- FGA/FGB/FGG activates the complex of ITGAM/100016833 [ITGAM] + ITGB2.
- FN1 activates the complex of ITGA8 + ITGB1.
- VTN activates the complex of ITGA8 + ITGB1.
- TNC group activates the complex of ITGA8 + ITGB1.
- FBN1 activates ITGB1.
- DSPP activates ITGB1.
- SPP1 activates ITGB1.
- COMP group activates ITGB1.
- SPP1 activates the complex of ITGAV + ITGB1.
- VTN activates the complex of ITGAV + ITGB1.
- VTN activates the complex of ITGAV + ITGB3.
- FN1 activates the complex of ITGAV + ITGB3.
- VWF activates the complex of ITGAV + ITGB3.
- SPP1 activates the complex of ITGAV + ITGB3.
- COL1A1 group activates the complex of ITGA10 + ITGB1.
- COL1A1 group activates the complex of ITGA11 + ITGB1.
- LAMC3 group activates ITGB1.
- LAMC3 group activates the complex of ITGA6 + ITGB4.
- FN1 activates ITGA4.
- FN1 activates the complex of ITGB1 + ITGA4.
- SPP1 activates the complex of ITGB1 + ITGA4.
- COMP group activates the complex of ITGB1 + ITGA4.
- MADCAM1 activates ITGA4.
- VCAM1 activates ITGA4.
- C3/100028784 [C3] activates the complex of ITGAX + ITGB2.
- ICAM4 activates the complex of ITGAX + ITGB2.
- FGA/FGB/FGG activates the complex of ITGAX + ITGB2.
- ICAM3 activates the complex of ITGAD + ITGB2.
- VCAM1 activates the complex of ITGAD + ITGB2.
- FGA/FGB/FGG activates the complex of ITGAD + ITGB2.
- The complex of NPNT + FREM1/FREM2 + FRAS1 activates the complex of ITGA8 + ITGB1.
- FN1 activates the complex of ITGA2B + ITGB3.
- VWF activates the complex of ITGA2B + ITGB3.
- COMP group activates the complex of ITGA2B + ITGB3.
- FGA/FGB/FGG activates the complex of ITGA2B + ITGB3.
- COMP group activates the complex of ITGAV + ITGB3.
- VTN activates the complex of ITGAV + ITGB5.
- IBSP activates the complex of ITGAV + ITGB5.
- SPP1 activates the complex of ITGAV + ITGB5.
- DMP1 activates the complex of ITGAV + ITGB3.
- FGA/FGB/FGG activates the complex of ITGAV + ITGB3.
- TGFB1 activates the complex of ITGAV + ITGB5.
- SPP1 activates ITGA4.
- FN1 activates the complex of ITGAD + ITGB2.
- VTN activates the complex of ITGA2B + ITGB3.
- FN1 activates the complex of ITGB6 + ITGAV.
- TNC group activates the complex of ITGB6 + ITGAV.
- FN1 activates the complex of ITGB8 + ITGAV.
- DSPP activates the complex of ITGB6 + ITGAV.
- TGFB1 activates the complex of ITGB6 + ITGAV.
- TGFB1 activates the complex of ITGB8 + ITGAV.
- CHAD group (LAMC3, CHAD, COL1A1, COL1A2, COL2A1, COL4A3, COL4A4, COL4A2, COL4A1, COL4A5, COL6A3, COL6A2, COL6A6, COL6A5, COL6A1, COL9A1, COL9A3, COL9A2, COMP, THBS3, THBS4, THBS2, FREM1, FREM2, DMP1, DSPP, FBN1, FGA, FGB, FGG, LAMB4, FN1, NPNT, LAMA1, LAMA2, TNC, TNN, TNR, TNXB, IBSP, ICAM2, ICAM3, ICAM4, LAMA3, LAMA5, LAMA4, LAMB1, LAMB2, LAMB3, LAMC1, LAMC2, RELN, SPP1, TGFB1, THBS1, C3, VCAM1, VTN, VWF, FRAS1, MADCAM1, CDH1, 100030437 [COL6A], 100619627 [LAMB2], 100028784 [C3]) activates the complex of ITGB1 group (ITGB1, ITGB2, ITGB3, ITGB4, ITGB5, ITGB6, ITGB8) + ITGA11 group (ITGA11, ITGA6, ITGA1, ITGA2, ITGA2B, ITGA3, ITGA4, ITGA9, ITGAD, ITGAE, ITGAL, ITGAM, ITGAV, ITGAX, ITGA10, ITGA8, 100016833 [ITGAM]).
- The complex of ITGB1 group + ITGA11 group activates FLNA/FLNB, TLN2/TLN1, VCL, PXN, ACTN4/ACTN1, FERMT2/FERMT1, the complex of PARVB/PARVG/PARVA + LIMS1/LIMS2 + ILK, PTK2 and SRC.
- PXN activates ACTB group (ACTB, ACTG1, 100011313 [ACTB_G1], 100016601 [ACTB_G1], 100020439 [ACTB_G1], 100024060 [ACTB_G1], 100028958 [ACTB_G1], 100029767 [ACTB_G1], 103096124 [ACTB_G1]).
- VCL activates ACTB group.
- TLN2/TLN1 activates ACTB group.
- FLNA/FLNB activates ACTB group.
- The complex of PARVB/PARVG/PARVA + LIMS1/LIMS2 + ILK activates ACTB group and ARHGEF6.
- ARHGEF6 activates RAC1/RAC2/RAC3 and CDC42/100009767 [CDC42].
- CDC42/100009767 [CDC42] indirectly activates ACTB group.
- RAC1/RAC2/RAC3 indirectly activates ACTB group.
- ACTN4/ACTN1 activates ACTB group.
- SRC activates PIK3R5 group (PIK3R5, PIK3R1, PIK3R2, PIK3R3, PIK3CA, PIK3CB, PIK3CD).
- PIK3R5 group indirectly activates AKT2/AKT1/AKT3.
- AKT2/AKT1/AKT3 activates MTOR by phosphorylation.
- PTK2 activates PIK3R5 group.
- ILK inhibits GSK3B by phosphorylation.
- ILK activates AKT2/AKT1/AKT3 by phosphorylation.
- GSK3B inhibits CTNNB1 by phosphorylation.
- CTNNB1 indirectly activates CCND1/CCND2/CCND3.
- EGF group (EGF, VEGFC, VEGFD, HGF, IGF1, PDGFA, PDGFB, PGF, PDGFD, PDGFC, VEGFA, VEGFB) activates EGFR group (EGFR, ERBB2, FLT1, FLT4, IGF1R, KDR, MET, PDGFRA, PDGFRB, 100017469 [FLT1]).
- EGFR group binds NCK2.
- NCK2 binds LIMS1/LIMS2.

[Genes]
- PIK3CA (100010412): phosphatidylinositol-4,5-bisphosphate 3-kinase catalytic subunit alpha [K00922; EC 2.7.1.153]
- PIK3CB (100017332): phosphatidylinositol-4,5-bisphosphate 3-kinase catalytic subunit beta [K00922; EC 2.7.1.153]
- PIK3CD (100024769): phosphatidylinositol-4,5-bisphosphate 3-kinase catalytic subunit delta [K00922; EC 2.7.1.153]
- CTNNB1 (100022896): catenin beta 1 [K02105]
- PIK3R5 (100012464): phosphoinositide-3-kinase regulatory subunit 5 [K02649]
- PIK3R1 (100019317): phosphoinositide-3-kinase regulatory subunit 1 [K02649]
- PIK3R2 (100032726): phosphoinositide-3-kinase regulatory subunit 2 [K02649]
- PIK3R3 (100616957): phosphoinositide-3-kinase regulatory subunit 3 [K02649]
- GSK3B (100012447): glycogen synthase kinase 3 beta [K03083; EC 2.7.11.26]
- VWF (100014453): von Willebrand factor [K03900]
- FGA (100024376): fibrinogen alpha chain [K03903]
- FGB (100024397): fibrinogen beta chain [K03904]
- FGG (100024349): fibrinogen gamma chain [K03905]
- C3 (100020034): complement C3 [K03990]
- 100028784: A.superbus venom factor 1-like [K03990]
- EGF (100619143): epidermal growth factor [K04357]
- PDGFA (100020951): platelet derived growth factor subunit [K04359]
- EGFR (100029625): epidermal growth factor receptor [K04361; EC 2.7.10.1]
- PDGFRA (100013088): platelet derived growth factor receptor alpha [K04363; EC 2.7.10.1]
- RAC1 (100026992): ras-related C3 botulinum toxin substrate 1 (rho family, small GTP binding protein Rac1) [K04392]
- 100009767: cell division control protein 42 homolog [K04393]
- CDC42 (100023099): cell division cycle 42 [K04393]
- FLNA (100617907): filamin [K04437]
- AKT2 (100014564): AKT serine/threonine kinase 2 [K04456; EC 2.7.11.1]
- AKT1 (100019947): AKT serine/threonine kinase 1 [K04456; EC 2.7.11.1]
- AKT3 (100027373): AKT serine/threonine kinase 3 [K04456; EC 2.7.11.1]
- CCND1 (100013257): cyclin D1 [K04503]
- COMP (100016186): cartilage oligomeric matrix protein [K04659]
- THBS3 (100022025): thrombospondin 3 [K04659]
- THBS4 (100032579): thrombospondin 4 [K04659]
- THBS2 (100032659): thrombospondin 2 [K04659]
- ERBB2 (100017172): erb-b2 receptor tyrosine kinase 2 [K05083; EC 2.7.10.1]
- IGF1R (100020095): insulin like growth factor 1 receptor [K05087; EC 2.7.10.1]
- PDGFRB (100028943): platelet derived growth factor receptor beta [K05089; EC 2.7.10.1]
- 100017469: vascular endothelial growth factor receptor kdr-like [K05096; EC 2.7.10.1]
- FLT1 (100025304): fms related tyrosine kinase 1 [K05096; EC 2.7.10.1]
- FLT4 (100032078): fms related tyrosine kinase 4 [K05097; EC 2.7.10.1]
- KDR (100017311): kinase insert domain receptor [K05098; EC 2.7.10.1]
- MET (100013788): MET proto-oncogene, receptor tyrosine kinase [K05099; EC 2.7.10.1]
- VEGFA (100012132): vascular endothelial growth factor [K05448]
- VEGFC (100013301): vascular endothelial growth factor [K05449]
- VEGFD (100031803): vascular endothelial growth factor [K05449]
- PDGFD (100011261): platelet derived growth factor [K05450]
- PDGFC (100023701): platelet derived growth factor [K05450]
- IGF1 (100021295): insulin like growth factor 1 [K05459]
- HGF (100016122): hepatocyte growth factor [K05460]
- LAMC1 (100023945): laminin subunit gamma 1 [K05635]
- LAMB1 (100010605): laminin subunit beta 1 [K05636]
- LAMA1 (100015923): laminin subunit alpha 1 [K05637]
- LAMA2 (100030895): laminin subunit alpha 2 [K05637]
- CDH1 (100027800): cadherin 1 [K05689]
- 100011313: actin, cytoplasmic 1 [K05692]
- ACTB (100011351): actin beta [K05692]
- 100016601: actin, cytoplasmic 1-like [K05692]
- 100020439: actin, cytoplasmic 1-like [K05692]
- 100024060: actin, cytoplasmic 1-like [K05692]
- ACTG1 (100025924): actin gamma 1 [K05692]
- 100028958: actin, cytoplasmic 1-like [K05692]
- 100029767: actin, cytoplasmic type 5 [K05692]
- 103096124: actin, cytoplasmic 1-like [K05692]
- ACTN4 (100010983): actinin alpha 4 [K05699]
- ACTN1 (100023431): actinin alpha 1 [K05699]
- VCL (100010978): vinculin [K05700]
- SRC (100029391): SRC proto-oncogene, non-receptor tyrosine kinase [K05704; EC 2.7.10.2]
- FN1 (100014118): fibronectin 1 [K05717]
- ITGAL (100017790): integrin subunit alpha L [K05718]
- ITGB1 (100018342): integrin subunit beta 1 [K05719]
- PTK2 (100027188): protein tyrosine kinase 2 [K05725; EC 2.7.10.2]
- ARHGEF6 (100010264): Rac/Cdc42 guanine nucleotide exchange factor 6 [K05729]
- PXN (100024494): paxillin [K05760]
- COL1A1 (100019354): collagen type I alpha 1 chain [K06236]
- COL1A2 (100032285): collagen alpha-2(I) chain-like [K06236]
- COL4A3 (100021663): collagen type IV alpha 3 chain [K06237]
- COL4A4 (100021728): collagen type IV alpha 4 chain [K06237]
- COL4A2 (100023678): collagen type IV alpha 2 chain [K06237]
- COL4A1 (100023705): collagen type IV alpha 1 chain [K06237]
- COL4A5 (100025514): collagen alpha-5(IV) chain [K06237]
- COL6A3 (100017951): collagen type VI alpha 3 chain [K06238]
- COL6A2 (100026420): collagen type VI alpha 2 chain [K06238]
- COL6A6 (100030389): collagen type VI alpha 6 chain [K06238]
- COL6A5 (100030416): collagen alpha-5(VI) chain [K06238]
- 100030437: collagen alpha-4(VI) chain-like [K06238]
- COL6A1 (100617956): collagen type VI alpha 1 chain [K06238]
- LAMA3 (100011544): laminin subunit alpha 3 [K06240]
- LAMA5 (100026192): laminin subunit alpha 5 [K06240]
- LAMA4 (100029499): laminin subunit alpha 4 [K06241]
- LAMB2 (100027514): laminin subunit beta 2 [K06243]
- 100619627: laminin subunit beta-2-like [K06243]
- LAMB3 (100021649): laminin subunit beta 3 [K06244]
- LAMB4 (100010505): laminin subunit beta 4 [K06245]
- LAMC2 (100023967): laminin subunit gamma 2 [K06246]
- LAMC3 (100015877): laminin subunit gamma 3 [K06247]
- CHAD (100617168): chondroadherin [K06248]
- RELN (100013879): reelin [K06249; EC 3.4.21.-]
- SPP1 (100016723): secreted phosphoprotein 1 [K06250]
- VTN (100024550): vitronectin [K06251]
- TNC (100013925): tenascin [K06252]
- TNN (100021303): tenascin N [K06252]
- TNR (100021328): tenascin R [K06252]
- TNXB (100025581): tenascin XB [K06252]
- IBSP (100013715): integrin binding sialoprotein [K06253]
- TLN2 (100016699): talin 2 [K06271]
- TLN1 (100028083): talin 1 [K06271]
- ILK (100023322): integrin linked kinase [K06272; EC 2.7.11.1]
- PARVB (100011113): parvin beta [K06275]
- PARVG (100012861): parvin gamma [K06275]
- PARVA (100021556): parvin alpha [K06275]
- 100016833: integrin alpha-M-like [K06461]
- ITGAM (100016871): integrin alpha-M [K06461]
- ITGAX (100016794): integrin alpha-X [K06462]
- ITGB2 (100024596): integrin subunit beta 2 [K06464]
- ITGA2B (100023354): integrin subunit alpha 2b [K06476]
- ITGA1 (100031492): integrin subunit alpha 1 [K06480]
- ITGA2 (100031498): integrin subunit alpha 2 [K06481]
- ITGA3 (100022489): integrin subunit alpha 3 [K06482]
- ITGA4 (100027449): integrin subunit alpha 4 [K06483]
- ITGA6 (100018376): integrin subunit alpha 6 [K06485]
- ICAM3 (100012972): intercellular adhesion molecule 3 [K06486]
- ITGAV (100028127): integrin subunit alpha V [K06487]
- ITGB3 (100025359): integrin subunit beta 3 [K06493]
- ICAM2 (100026400): intercellular adhesion molecule 2 [K06523]
- ITGAE (100032488): integrin subunit alpha E [K06524]
- ITGB4 (100027264): integrin subunit beta 4 [K06525]
- VCAM1 (100032965): vascular cell adhesion molecule 1 [K06527]
- ICAM4 (100013228): intercellular adhesion molecule 4 (Landsteiner-Wiener blood group) [K06581]
- ITGA8 (100027090): integrin subunit alpha 8 [K06584]
- ITGA9 (100019816): integrin subunit alpha 9 [K06585]
- ITGA10 (100014893): integrin subunit alpha 10 [K06586]
- ITGA11 (100025947): integrin subunit alpha 11 [K06587]
- ITGB5 (100020074): integrin subunit beta 5 [K06588]
- ITGB6 (100022034): integrin subunit beta 6 [K06589]
- ITGB8 (100018731): integrin subunit beta 8 [K06591]
- ITGAD (100016762): integrin alpha-D [K06594]
- MADCAM1 (100024786): mucosal vascular addressin cell adhesion molecule 1 [K06779]
- NPNT (100012762): nephronectin [K06824]
- FBN1 (100025769): fibrillin 1 [K06825]
- MTOR (100619675): mechanistic target of rapamycin [K07203; EC 2.7.11.1]
- RAC2 (100017517): ras-related C3 botulinum toxin substrate 2 (rho family, small GTP binding protein Rac2) [K07860]
- RAC3 (100029873): ras-related C3 botulinum toxin substrate 3 (rho family, small GTP binding protein Rac3) [K07861]
- COL9A1 (100020680): collagen type IX alpha 1 chain [K08131]
- COL9A3 (100025683): collagen type IX alpha 3 chain [K08131]
- COL9A2 (100032118): collagen type IX alpha 2 chain [K08131]
- CCND2 (100016259): cyclin D2 [K10151]
- CCND3 (100027538): cyclin D3 [K10152]
- TGFB1 (100019183): transforming growth factor beta 1 [K13375]
- THBS1 (100031767): thrombospondin 1 [K16857]
- VEGFB (100028411): vascular endothelial growth factor [K16858]
- PGF (100023623): placental growth factor [K16859]
- FERMT1 (100033287): fermitin family member 1 [K17082]
- FERMT2 (100010486): kindlin 2 [K17083]
- PDGFB (100012899): platelet derived growth factor subunit [K17386]
- COL2A1 (100027887): collagen alpha-1(II) chain [K19719]
- NCK2 (100014693): NCK adaptor protein 2 [K19862]
- DMP1 (100016758): dentin matrix acidic phosphoprotein 1 [K23328]
- LIMS1 (100020139): LIM and senescent cell antigen-like-containing domain protein 1/2 [K23354]
- LIMS2 (100026564): LIM and senescent cell antigen-like-containing domain protein 1/2 [K23354]
- FRAS1 (100018997): extracelluar matrix protein FRAS1 [K23379]
- FREM1 (100020241): FRAS1-related extracelluar matrix protein 1/2 [K23380]
- FREM2 (100027531): FRAS1-related extracelluar matrix protein 1/2 [K23380]
- DSPP (103092144): dentin sialophosphoprotein [K23573]
- FLNB (100014156): filamin B [K27392]
